# DNA replication - Amygdalobacter indicium
KEGG pathway aim03030
Organism: Amygdalobacter indicium (Prokaryotes > Bacteria > Clostridia > Amygdalobacter)
Projected from a reference pathway through KEGG orthologs, so not all of it need apply to this organism.
Only part of this genome's gene assignments is listed here.
Class: Genetic Information Processing > Replication and repair

Genes:
- ligA (PYS61_05235): NAD-dependent DNA ligase LigA [K01972; EC 6.5.1.2]
- dnaB (PYS61_04445): replicative DNA helicase [K02314; EC 5.6.2.3]
- dnaG (PYS61_06170): DNA primase [K02316; EC 2.7.7.101]
- PYS61_05295: DNA polymerase III subunit alpha [K02337; EC 2.7.7.7]
- dnaN (PYS61_01915): DNA polymerase III subunit beta [K02338; EC 2.7.7.7]
- holA (PYS61_05765): DNA polymerase III subunit delta [K02340; EC 2.7.7.7]
- PYS61_00135: hypothetical protein [K02341; EC 2.7.7.7]
- PYS61_04760: exonuclease domain-containing protein [K02342; EC 2.7.7.7]
- dnaX (PYS61_03245): DNA polymerase III subunit gamma\/tau [K02343; EC 2.7.7.7]
- rnhA (PYS61_04695): ribonuclease HI [K03469; EC 3.1.26.4]
- PYS61_05330: ribonuclease HII [K03470; EC 3.1.26.4]
- PYS61_05105: PolC-type DNA polymerase III [K03763; EC 2.7.7.7]
